Pathway: Virion - Rotavirus - Tauraco erythrolophus (red-crested turaco)
KEGG pathway teo03271
Organism: Tauraco erythrolophus (red-crested turaco) (Eukaryotes > Animals > Birds > other Neoaves)
Projected from a reference pathway through KEGG orthologs, so not all of it need apply to this organism.
Only part of this genome's gene assignments is listed here.
Class: Genetic Information Processing > Information processing in viruses

Genes
  ITGB1 (104374037): integrin beta-1 [K05719]
  ITGA2 (104373798): integrin alpha-2 [K06481]
